lysine degradation III

Organism: Zea mays Ki11
Source: MaizeGDB_E2P2_Ki11 E2P2 pathway table (computationally predicted pathway/genome database)

Reactions in order:
1. L-lysine + 2-oxoglutarate + NADPH + H+ => H2O + NADP+ + L-saccharopine (EC 1.5.1.8; 1.5.1.8-RXN)
   no enzyme is linked to this step in the database
2. L-saccharopine + H2O + NAD+ => L-glutamate + (S)-2-amino-6-oxohexanoate + NADH + H+ (EC 1.5.1.9; 1.5.1.9-RXN)
   enzyme: saccharopine dehydrogenase (NAD(+), L-glutamate-forming), encoded by Zm00030ab193870, Zm00030ab228720, Zm00030ab275300
3. H2O + (S)-2-amino-6-oxohexanoate + NAD+ => 2 H+ + L-2-aminoadipate + NADH (EC 1.2.1.31; ALLYSINE-DEHYDROG-RXN)
   enzyme: L-aminoadipate-semialdehyde dehydrogenase, encoded by Zm00030ab382110
4. L-2-aminoadipate + 2-oxoglutarate => L-glutamate + 2-oxoadipate (EC 2.6.1.39; 2-AMINOADIPATE-AMINOTRANSFERASE-RXN)
   no enzyme is linked to this step in the database
5. 2-oxoadipate + NAD+ + coenzyme A => CO2 + NADH + glutaryl-CoA (EC 1.2.1; 2-KETO-ADIPATE-DEHYDROG-RXN)
   no enzyme is linked to this step in the database
6. glutaryl-CoA + phosphate + ADP => coenzyme A + glutarate + ATP (EC 6.2.1; RXNQT-1)
   no enzyme is linked to this step in the database
7. glutarate + an oxidized electron carrier => (E)-glutaconate + a reduced two electron carrier (EC 1.3; RXNQT-2)
   no enzyme is linked to this step in the database
8. (E)-glutaconate + H2O => (R)-2-hydroxyglutarate (EC 4.2.1; RXNQT-3)
   no enzyme is linked to this step in the database
9. (R)-2-hydroxyglutarate + an oxidized electron carrier => 2-oxoglutarate + a reduced two electron carrier (EC 1.1.99.39; RXN-14932)
   enzyme: D-2-hydroxyglutarate dehydrogenase, encoded by Zm00030ab303030

Genes (5): Zm00030ab193870, Zm00030ab228720, Zm00030ab275300, Zm00030ab382110, Zm00030ab303030

Identifier: PWYQT-1
Pathway class: L-lysine Degradation
Evidence in the reference record: experimental
References: PMID 20501910, 23718121, 19586914, 24561575, 21296880

Summary (from the reference record of this pathway):
This pathway shares beginning steps with lysine degradation II up to the molecule glutaryl-CoA. In lysine degradation II crotonyl-CoA is subsequently generated from (E)-glutaconyl-CoA by enzyme EC 4.1.1.70. However, no such enzyme is known from plants. Recent studies in Arabidopsis instead showed that degradation of lysine leads to the generation of D-2-hydroxyglutarate [PMID 23718121, 20501910, 24561575], which was subsequently converted to 2-oxoglutarate (shown in this pathway) by a known enzyme D-2-hydroxyglutarate dehydrogenase [PMID 19586914, 21296880]. The pathway starts in the cytosol and requires an unknown mitochondrial membrane transporter. The Arabidopsis mitochondrial D-2-hydroxyglutarate dehydrogenase is stereospecific. It is a homodimer, contains one FAD per monomer [PMID 19586914]. An electron acceptor is needed for the enzyme activity. The purified enzyme had no activity with NAD(P) or cytochrome c [PMID 19586914]. The in-vivo electron acceptor is the ETF-ETFQO complex located at the mitochondrial inner membrane which then pass the electron onto the respiratory chain. The product 2-oxoglutarate enters the TCA cycle.
